Organism: Planomicrobium soli. Proteins placed by automatic annotation (unreviewed entries).

Sub-pathway: UMP from uracil
Step 1 of 1: uracil phosphoribosyltransferase (EC 2.4.2.9). Genes: upp (B0H99_10487, A0A2P8H321)
  UMP + diphosphate = 5-phospho-alpha-D-ribose 1-diphosphate + uracil [RHEA:13017]

Sub-pathway: UMP from uridine
Step 1 of 1: uridine/cytidine kinase (EC 2.7.1.48). Genes: udk (B0H99_103381, A0A2P8H4U1)
  cytidine + ATP = CMP + ADP + H(+) [RHEA:24674]
  uridine + ATP = UMP + ADP + H(+) [RHEA:16825]

Pathway: UMP biosynthesis via salvage pathway (pyrimidine metabolism) in Planomicrobium soli.
